Organism: Proteiniphilum saccharofermentans. Proteins placed by automatic annotation (unreviewed entries).

Sub-pathway: N(2)-acetyl-L-ornithine from L-glutamate
Step 2 of 4: acetylglutamate kinase (EC 2.7.2.8). Genes: argB (PSM36_2741, A0A1R3TA90)
  N-acetyl-L-glutamate + ATP = N-acetyl-L-glutamyl 5-phosphate + ADP [RHEA:14629]
Step 3 of 4: N-acetyl-gamma-glutamyl-phosphate reductase (EC 1.2.1.38). Genes: argC (PSM36_2738, A0A1R3TD36)
  N-acetyl-L-glutamate 5-semialdehyde + phosphate + NADP(+) = N-acetyl-L-glutamyl 5-phosphate + NADPH + H(+) [RHEA:21588]

Sub-pathway: carbamoyl phosphate from bicarbonate
Step 1 of 1: carbamoyl-phosphate synthase (glutamine-hydrolyzing) (EC 6.3.5.5). Genes: CPA1 (PSM36_1667, A0A1R3T7B7)
  hydrogencarbonate + L-glutamine + 2 ATP + H2O = carbamoyl phosphate + L-glutamate + 2 ADP + phosphate + 2 H(+) [RHEA:18633]
  L-glutamine + H2O = L-glutamate + NH4(+) [RHEA:15889]

Sub-pathway: L-arginine from L-ornithine and carbamoyl phosphate
Step 3 of 3: argininosuccinate lyase (EC 4.3.2.1). Genes: argH (PSM36_2743, A0A1R3T617)
  2-(N(omega)-L-arginino)succinate = fumarate + L-arginine [RHEA:24020]

Not placed at a step:
Member: N-succinylornithine carbamoyltransferase (EC 2.1.3.11). Genes: argF' (PSM36_2740, A0A1R3SZC3)
  N(2)-succinyl-L-ornithine + carbamoyl phosphate = N(2)-succinyl-L-citrulline + phosphate + H(+) [RHEA:25884]
Other members. Genes: PSM36_2737 (A0A1R3SZD1)

Pathway: L-arginine biosynthesis (amino-acid biosynthesis) in Proteiniphilum saccharofermentans.
